Organism: Marinobacter zhejiangensis. Proteins placed by automatic annotation (unreviewed entries).

Sub-pathway: spermidine from putrescine
Step 1 of 1: spermidine synthase (EC 2.5.1.16). Genes: speE (SAMN04487963_1041, A0A1I4MFR7)
  S-adenosyl 3-(methylsulfanyl)propylamine + putrescine = S-methyl-5'-thioadenosine + spermidine + H(+) [RHEA:12721]

Pathway: spermidine biosynthesis (amine and polyamine biosynthesis) in Marinobacter zhejiangensis.
